Pathway: Bacterial chemotaxis - Chitinimonas arctica
KEGG pathway cari02030
Organism: Chitinimonas arctica (Prokaryotes > Bacteria > Betaproteobacteria > Chitinimonas)
Derived from the reference map by orthology, which does not show that the pathway is active here.
Class: Cellular Processes > Cell motility

## Interactions and regulation (reference wiring, genes placed by orthology)
Key: -> activation, -| inhibition, => induced expression, =| repressed expression, --- binding, -+- dissociation, ..> indirect effect, -/- lost interaction, ... state change.
FNU76_09410 [cheA]/FNU76_16595 [cheA]/FNU76_21120 [cheA] -> cheY/FNU76_16585 [cheY]; cheB/FNU76_16620 [cheB]/FNU76_21160 [cheB]; FNU76_21135 [cheV]/FNU76_21140 [cheV] (phosphorylation)
cheB/FNU76_16620 [cheB]/FNU76_21160 [cheB] -> FNU76_18970 [mcp] group (FNU76_18970 [mcp], FNU76_03660 [mcp], FNU76_06030 [mcp], FNU76_08085 [mcp], FNU76_16600 [mcp], FNU76_18195 [mcp], FNU76_19725 [mcp], FNU76_20015 [mcp], FNU76_20670 [mcp], FNU76_21050 [mcp], FNU76_21865 [mcp], FNU76_21885 [mcp], FNU76_21895 [mcp], FNU76_23505 [mcp]) (demethylation, inhibition)
FNU76_18970 [mcp] group -> the complex of FNU76_09420 [cheW]/FNU76_09430 [cheW]/FNU76_16605 [cheW] + FNU76_09410 [cheA]/FNU76_16595 [cheA]/FNU76_21120 [cheA]
cheY/FNU76_16585 [cheY] ..> the complex of fliN + fliM + fliG
cheY/FNU76_16585 [cheY] -+- FNU76_00765 [cheC]/FNU76_06790 [cheC]
FNU76_00765 [cheC]/FNU76_06790 [cheC] --- FNU76_16615 [cheD]
FNU76_16615 [cheD] -> FNU76_18970 [mcp] group
the complex of fliN + fliM + fliG ..> the complex of motA/FNU76_17940 [motA] + motB/motD
FNU76_06410 [cheR]/FNU76_09425 [cheR]/FNU76_16610 [cheR] -> FNU76_18970 [mcp] group (methylation, inhibition)
cheZ -| cheY/FNU76_16585 [cheY] (dephosphorylation)
fliN -| cheY/FNU76_16585 [cheY] (dephosphorylation)
Maltose -> malE
Dipeptide -> FNU76_06955 [dppA] group (FNU76_06955 [dppA], FNU76_06960 [dppA], FNU76_16155 [dppA], FNU76_18095 [dppA])

## Genes
FNU76_18970: methyl-accepting chemotaxis protein [K03406]
FNU76_03660: methyl-accepting chemotaxis protein [K03406]
FNU76_06030: methyl-accepting chemotaxis protein [K03406]
FNU76_08085: methyl-accepting chemotaxis protein [K03406]
FNU76_16600: methyl-accepting chemotaxis protein [K03406]
FNU76_18195: HAMP domain-containing protein [K03406]
FNU76_19725: methyl-accepting chemotaxis protein [K03406]
FNU76_20015: methyl-accepting chemotaxis protein [K03406]
FNU76_20670: methyl-accepting chemotaxis protein [K03406]
FNU76_21050: methyl-accepting chemotaxis protein [K03406]
FNU76_21865: methyl-accepting chemotaxis protein [K03406]
FNU76_21885: methyl-accepting chemotaxis protein [K03406]
FNU76_21895: hypothetical protein [K03406]
FNU76_23505: methyl-accepting chemotaxis protein [K03406]
malE (FNU76_23355): maltose/maltodextrin ABC transporter substrate-binding protein MalE [K10108]
FNU76_06955: ABC transporter substrate-binding protein [K12368]
FNU76_06960: ABC transporter substrate-binding protein [K12368]
FNU76_16155: ABC transporter substrate-binding protein [K12368]
FNU76_18095: ABC transporter substrate-binding protein [K12368]
FNU76_09410: response regulator [K03407; EC 2.7.13.3]
FNU76_16595: chemotaxis protein CheA [K03407; EC 2.7.13.3]
FNU76_21120: chemotaxis protein CheA [K03407; EC 2.7.13.3]
FNU76_09420: purine-binding chemotaxis protein CheW [K03408]
FNU76_09430: purine-binding chemotaxis protein CheW [K03408]
FNU76_16605: purine-binding chemotaxis protein CheW [K03408]
FNU76_16585: response regulator [K03413]
cheY (FNU76_21130): chemotaxis protein CheY [K03413]
FNU76_00765: hypothetical protein [K03410]
FNU76_06790: chemotaxis protein CheC [K03410]
cheZ (FNU76_21125): protein phosphatase CheZ [K03414]
cheB (FNU76_09405): chemotaxis-specific protein-glutamate methyltransferase CheB [K03412; EC 3.1.1.61, 3.5.1.44]
FNU76_16620: chemotaxis response regulator protein-glutamate methylesterase [K03412; EC 3.1.1.61, 3.5.1.44]
FNU76_21160: chemotaxis protein CheB [K03412; EC 3.1.1.61, 3.5.1.44]
FNU76_21135: chemotaxis protein CheV [K03415]
FNU76_21140: chemotaxis protein CheV [K03415]
FNU76_16615: chemotaxis protein CheD [K03411; EC 3.5.1.44]
FNU76_06410: chemotaxis protein CheR [K00575; EC 2.1.1.80]
FNU76_09425: tetratricopeptide repeat protein [K00575; EC 2.1.1.80]
FNU76_16610: protein-glutamate O-methyltransferase CheR [K00575; EC 2.1.1.80]
fliG (FNU76_21180): flagellar motor switch protein FliG [K02410]
fliM (FNU76_21220): flagellar motor switch protein FliM [K02416]
fliN (FNU76_21225): flagellar motor switch protein FliN [K02417]
motA (FNU76_02020): flagellar motor stator protein MotA [K02556]
FNU76_17940: flagellar motor protein [K02556]
motB (FNU76_02015): flagellar motor protein MotB [K02557]
motD (FNU76_18540): flagellar motor protein MotD [K02557]
